Organism: Lonicera japonica
Source: MapMan bin assignment (PLAZA 5.0)

Genes assigned to this bin (1):
- Lj2C938G6

MapMan bin: Protein homeostasis > ubiquitin-proteasome system > ubiquitin-fold protein deconjugation > RUB deconjugation > COP9 signalosome complex > component CSN2
Identifier: 19.2.3.3.1.2
Parent bin: Protein homeostasis > ubiquitin-proteasome system > ubiquitin-fold protein deconjugation > RUB deconjugation > COP9 signalosome complex
